UDP-N-acetyl-alpha-D-glucosamine biosynthesis in Phenylobacterium kunshanense

Class: Nucleotide-sugar biosynthesis. Proteins placed by automatic annotation (unreviewed entries).

Sub-pathway: UDP-N-acetyl-alpha-D-glucosamine from N-acetyl-alpha-D-glucosamine 1-phosphate
Step 1 of 1: UDP-N-acetylglucosamine diphosphorylase (EC 2.7.7.23); glucosamine-1-phosphate N-acetyltransferase (EC 2.3.1.157). Genes: glmU (DJ019_20075, A0A328B7X0)
  N-acetyl-alpha-D-glucosamine 1-phosphate + UTP + H(+) = UDP-N-acetyl-alpha-D-glucosamine + diphosphate [RHEA:13509]
  alpha-D-glucosamine 1-phosphate + acetyl-CoA = N-acetyl-alpha-D-glucosamine 1-phosphate + CoA + H(+) [RHEA:13725]
